Organism: Xenopus tropicalis

Inferred computationally, by protein orthology, from the curated human pathway; names of forms and residue numbers follow that pathway's proteins.

Steps:

(1) PPA1 hydrolyzes pyrophosphate to orthophosphate
Reaction: H2O + PPi → 2 Pi
Location: cytosol
Catalyst: PPA1 dimer, inorganic diphosphate phosphatase activity (EC 3.6.1.1)
Activators (+): Mg2+
Where:
  PPA1 dimer = complex of 2 PPA1
Evidence (PubMed): 656444, 4130389, 6022858
Follows, from another pathway: UTP + D-glucose 1-phosphate => pyrophosphate + UDP-glucose; Activation of inorganic sulfate forms APS; PRPP + H2O + L-Glutamine => 5-Phosphoribosylamine + L-Glutamate + PPi; XMP + L-Glutamine + ATP + H2O => GMP + L-Glutamate + AMP + pyrophosphate; UMPS dimer transfers phosphoribosyl group to ORO to form OMP; Adenine + PRPP => AMP + PPi; NUDT1 hydrolyses 2-oxo-dATP to 2-oxo-dAMP; NUDT1 hydrolyses 2-oxo-ATP to 2-oxo-AMP; NUDT1 hydrolyses 8-oxo-dATP to 8-oxo-dAMP; NUDT1 hydrolyzes N6-methyl-ATP to N6-methyl-AMP; NUDT1 hydrolyzes N6-methyl-dATP to N6-methyl-dAMP; NUDT1 hydrolyzes O6-methyl-dGTP to O6-methyl-dGMP; aspartate + glutamine + ATP <=> asparagine + glutamate + AMP + pyrophosphate [ASNS]; ASS1 tetramer:NMRAL1 dimer:NADPH transforms L-Asp and L-Cit to ARSUA; acetate + CoA + ATP => acetyl-CoA + AMP + pyrophosphate [cytosolic]

Genes (1): ppa1

Name of the pathway: Cytosolic tRNA aminoacylation
Reactome R-XTR-379716; GO: tRNA aminoacylation for protein translation (GO:0006418)

Parent pathway: tRNA Aminoacylation

Evidence (PubMed): 9878398, 16169847, 14500886